MapMan bin: Clade-specific metabolism > Brassicaceae
Species: Sequoiadendron giganteum
Database: MapMan bin assignment (PLAZA 5.0)
Identifier: 30.1
Parent bin: Clade-specific metabolism
Child terms with annotated genes: Clade-specific metabolism > Brassicaceae > glucosinolate biosynthesis (18)

Clade-specific metabolism > Brassicaceae > glucosinolate biosynthesis (18):
SEGI_37061 SEGI_33087 SEGI_01146 SEGI_01792 SEGI_27645 SEGI_38651 SEGI_38099 SEGI_04326 SEGI_32008 SEGI_03802 SEGI_23013 SEGI_19785 SEGI_07853 SEGI_02250 SEGI_35877 SEGI_14016 SEGI_36481 SEGI_18372
